Pathway: Furfural degradation - Burkholderia aenigmatica
KEGG pathway baen00365
Organism: Burkholderia aenigmatica (Prokaryotes > Bacteria > Betaproteobacteria > Burkholderia)
Genes are placed on KEGG's reference pathway by orthology. The organism may not use every step.
Class: Metabolism > Xenobiotics biodegradation and metabolism

[Reactions]
  Furfural => 2-Furoate. Furfural + H2O + Oxygen <=> 2-Furoate + Hydrogen peroxide (R10212). Catalysed by 5-(hydroxymethyl)furfural/furfural oxidase: L3V59_43085.
  2-Furoate => 2-Furoyl-CoA. ATP + 2-Furoate + CoA <=> AMP + Diphosphate + 2-Furoyl-CoA (R02986, EC 6.2.1.31). Catalysed by 2-furoate---CoA ligase: L3V59_43075.
  2-Furoyl-CoA => S-(5-Hydroxy-2-furoyl)-CoA. 2-Furoyl-CoA + Acceptor + H2O <=> S-(5-Hydroxy-2-furoyl)-CoA + Reduced acceptor (R02987, EC 1.3.99.8). Catalysed by 2-furoyl-CoA dehydrogenase large subunit: L3V59_43060; 2-furoyl-CoA dehydrogenase FAD binding subunit: L3V59_43065; 2-furoyl-CoA dehydrogenase 2Fe-2S iron sulfur subunit: L3V59_43070.
  2-Oxoglutaryl-CoA => 2-Oxoglutarate. 2-Oxoglutaryl-CoA + H2O <=> 2-Oxoglutarate + CoA (R10210). Catalysed by 2-oxoglutaroyl-CoA hydrolase: L3V59_43080.
  5-Hydroxymethyl-2-furaldehyde => 2,5-Furandicarboxylate. 5-Hydroxymethyl-2-furaldehyde + 3 Oxygen + 2 H2O <=> 2,5-Furandicarboxylate + 3 Hydrogen peroxide (R10858, EC 1.1.3.47). Catalysed by 5-(hydroxymethyl)furfural/furfural oxidase: L3V59_43085.
  2,5-Furandicarboxylate => 2-Furoate. 2,5-Furandicarboxylate <=> 2-Furoate + CO2 (R10213). Catalysed by 2,5-furandicarboxylate decarboxylase 1: L3V59_43050; 2,5-furandicarboxylate decarboxylase 2: L3V59_43055.
